Protein lipoylation via endogenous pathway in Brucella daejeonensis

Class: Protein modification. Proteins placed by automatic annotation (unreviewed entries).

Sub-pathway: protein N(6)-(lipoyl)lysine from octanoyl-[acyl-carrier-protein]
Step 1 of 2: lipoyl(octanoyl) transferase (EC 2.3.1.181). Genes: lipB (FHS76_002639, A0A7W9EN54)
  octanoyl-[ACP] + L-lysyl-[protein] = N(6)-octanoyl-L-lysyl-[protein] + holo-[ACP] + H(+) [RHEA:17665]
Step 2 of 2: lipoyl synthase (EC 2.8.1.8). Genes: lipA (FHS76_001704, A0A7W9AWS2)
  [[Fe-S] cluster scaffold protein carrying a second [4Fe-4S](2+) cluster] + N(6)-octanoyl-L-lysyl-[protein] + 2 oxidized [2Fe-2S]-[ferredoxin] + 2 S-adenosyl-L-methionine + 4 H(+) = [[Fe-S] cluster scaffold protein] + N(6)-[(R)-dihydrolipoyl]-L-lysyl-[protein] + 4 Fe(3+) + 2 hydrogen sulfide + 2 5'-deoxyadenosine + 2 L-methionine + 2 reduced [2Fe-2S]-[ferredoxin] [RHEA:16585]
